Organism: Tripterygium wilfordii
Source: MapMan bin assignment (PLAZA 5.0)

Genes assigned to this bin (14):
TWI09G0963, TWI31G1065, TWI31G1210, TWI32G0165, TWI36G0654, TWI36G1210, TWI53G0324, TWI56G0925, TWI63G1152, TWI74G0052, TWI74G0798, TWI77G0535, TWI79G0665, TWI79G1582

MapMan bin: Phytohormone action > cytokinin > biosynthesis > cytokinin phosphoribohydrolase
Identifier: 11.4.1.2
Parent bin: Phytohormone action > cytokinin > biosynthesis
